MapMan bin: RNA biosynthesis > organelle machinery > RNA polymerase activities > plastid-encoded RNA polymerase (PEP) complex > essential co-factor components > component PAP8/TAC6
Species: Hordeum vulgare
Database: MapMan bin assignment (PLAZA 5.0)
Identifier: 15.6.1.2.2.8
Parent bin: RNA biosynthesis > organelle machinery > RNA polymerase activities > plastid-encoded RNA polymerase (PEP) complex > essential co-factor components

Genes assigned to this bin (1):
- Horvu_MOREX_5H01G257100
